AGORA2 Vibrio parahaemolyticus PCV08 7: Glycine, serine, alanine, and threonine metabolism
Organism: Vibrio parahaemolyticus PCV08 7
26 reactions and 48 genes.

reaction | equation | compartment | EC | gene rule | PMID
ASPKi: aspartate kinase, irreversible | L-aspartate + ATP → 4-Phospho-L-aspartate + ADP | cytosol | - | 1276919.3.2364.peg or 1276919.3.3623.peg or 1276919.3.3772.peg or 1276919.3.3989.peg | -
ASAD: aspartate-semialdehyde dehydrogenase | L-Aspartate 4-semialdehyde + NADP+ + phosphate ⇌ 4-Phospho-L-aspartate + H+ + NADPH | cytosol | 1.2.1.11 | 1276919.3.2933_2.peg or 1276919.3.2987_2.peg | -
CHOLD: choline dehydrogenase | Choline + NAD+ → betaine aldehyde + H+ + NADH | cytosol | 1.1.1.-, 1.1.1.1 | (VPPCV08_RS0110785 or WP_023584844.1) or (WP_023584321.1 or VPPCV08_RS0109525 or VPPCV08_RS0121185 or WP_023585793.1 or VPPCV08_RS0114995 or WP_023585585.1 or WP_005461954.1 or WP_023584444.1) | -
BETALDHx: betaine-aldehyde dehydrogenase | betaine aldehyde + H2O + NAD+ → glycine betaine + 2 H+ + NADH | cytosol | 1.2.1.8 | VPPCV08_RS0110780 | -
BETALDHy: betaine-aldehyde dehydrogenase | betaine aldehyde + H2O + NADP+ → glycine betaine + 2 H+ + NADPH | cytosol | 1.2.1.8 | VPPCV08_RS0110780 | -
HSDx: homoserine dehydrogenase (NADH) | L-homoserine + NAD+ ⇌ L-Aspartate 4-semialdehyde + H+ + NADH | cytosol | 1.1.1.3 | 1276919.3.2364_1.peg or 1276919.3.3772_1.peg | -
HSDy: homoserine dehydrogenase (NADPH) | L-homoserine + NADP+ ⇌ L-Aspartate 4-semialdehyde + H+ + NADPH | cytosol | 1.1.1.3 | 1276919.3.2364.peg or 1276919.3.3772.peg | -
HSK: homoserine kinase | ATP + L-homoserine → ADP + H+ + O-phosphonato-L-homoserine(2-) | cytosol | 2.7.1.39 | 1276919.3.2363_6.peg | -
THRS: Threonine Synthase | H2O + O-phosphonato-L-homoserine(2-) → phosphate + L-threonine | cytosol | 4.2.3.1 | 1276919.3.2362.peg | -
THRAi: Threonine aldolase | L-threonine → Acetaldehyde + Glycine | cytosol | - | 1276919.3.2682.peg or 1276919.3.946.peg | -
GCCa: glycine-cleavage complex | Glycine + H+ + Lipoylprotein → S-Aminomethyldihydrolipoylprotein + CO2 | cytosol | 1.4.4.2 | VPPCV08_RS0114545 | -
GCCb: glycine cleavage complex | S-Aminomethyldihydrolipoylprotein + 5,6,7,8-Tetrahydrofolate → Dihydrolipolprotein + 5,10-Methylenetetrahydrofolate + Ammonium | cytosol | 2.1.2.10 | (VPPCV08_RS0114540 and VPPCV08_RS0114525) or (VPPCV08_RS0122890 or WP_005462651.1 or WP_023585943.1) | -
GCCc: glycine-cleavage complex | Dihydrolipolprotein + NAD+ → H+ + Lipoylprotein + NADH | cytosol | 1.8.1.4 | (VPPCV08_RS0114540 and VPPCV08_RS0114545) or (unknown gene and VPPCV08_RS0114540 and unknown gene) | -
GLYAT: glycine C-acetyltransferase | Acetyl-CoA + Glycine ⇌ L-2-amino-3-oxobutanoic acid + CoA | cytosol | 2.3.1.29 | 1276919.3.1635_4.peg | -
THRD: L-threonine dehydrogenase | NAD+ + L-threonine → L-2-amino-3-oxobutanoic acid + H+ + NADH | cytosol | 1.1.1.103 | 1276919.3.1636.peg | -
THRD_L: L-Threonine Deaminase | L-threonine → 2-Oxobutanoate + Ammonium | cytosol | 4.3.1.19 | 1276919.3.1940_3.peg | -
OCSERAL: O-carbamoyl-L-serine ammonia-lyase (decarboxylating; pyruvate-forming) | H2O + H+ + O-Carbamoyl-L-serine ⇌ CO2 + 2 Ammonium + Pyruvate | cytosol | - | WP_023583909.1 or WP_005483216.1 | -
SPTc: serine-pyruvate aminotransferase | Pyruvate + L-serine ⇌ L-alanine + 3-hydroxypyruvate | cytosol | 2.6.1.51 | VPPCV08_RS0118250 and VPPCV08_RS0118250 | -
GLYD: glycerate dehydrogenase | H+ + 3-hydroxypyruvate + NADH ⇌ D-glycerate + NAD+ | cytosol | 1.1.1.29 | VPPCV08_RS0118425 or WP_023585529.1 or VPPCV08_RS0118425 | -
GLYDy: Glycerate dehydrogenase (NADP) | H+ + 3-hydroxypyruvate + NADPH ⇌ D-glycerate + NADP+ | cytosol | 1.1.1.79, 1.1.1.81 | VPPCV08_RS0118425 or VPPCV08_RS0118425 | -
PGCDr: 3-Phospho-D-glycerateNAD+ 2-oxidoreductase | 3-Phospho-D-glycerate + NAD+ ⇌ 3-phosphonatooxypyruvate(3-) + H+ + NADH | cytosol | 1.1.1.95 | 1276919.3.4388.peg | -
PSERT: Phosphoserine Transaminase | 3-phosphonatooxypyruvate(3-) + L-glutamate → 2-Oxoglutarate + O-Phospho-L-serine | cytosol | 2.6.1.52 | 1276919.3.1191_2.peg | -
PSP_L: Phosphoserine Phosphatase (L-Serine) | H2O + O-Phospho-L-serine → phosphate + L-serine | cytosol | 3.1.3.3 | 1276919.3.1315_4.peg or 1276919.3.458_4.peg or 1276919.3.701_4.peg | -
GHMT2: glycine hydroxymethyltransferase | L-serine + 5,6,7,8-Tetrahydrofolate → Glycine + H2O + 5,10-Methylenetetrahydrofolate | cytosol | - | 1276919.3.2895.peg or 1276919.3.4570.peg | -
SERR: Serine racemase | L-serine ⇌ D-serine | cytosol | 5.1.1.10, 5.1.1.18 | VPPCV08_RS0101340 or VPPCV08_RS0113475 | -
SERD_D: d_Serine deaminase | D-serine → Ammonium + Pyruvate | cytosol | 4.3.1.18 | VPPCV08_RS0105965 or WP_023584315.1 | -

Genes: 1276919.3.2933_2.peg, 1276919.3.2987_2.peg, 1276919.3.2364.peg, 1276919.3.3623.peg, 1276919.3.3772.peg, 1276919.3.3989.peg, VPPCV08_RS0110780, VPPCV08_RS0110785, WP_023584844.1, WP_023584321.1, VPPCV08_RS0109525, VPPCV08_RS0121185, WP_023585793.1, VPPCV08_RS0114995, WP_023585585.1, WP_005461954.1, WP_023584444.1, VPPCV08_RS0114545, VPPCV08_RS0114540, VPPCV08_RS0114525, VPPCV08_RS0122890, WP_005462651.1, WP_023585943.1, 1276919.3.2895.peg, 1276919.3.4570.peg, 1276919.3.1635_4.peg, VPPCV08_RS0118425, WP_023585529.1, 1276919.3.2364_1.peg, 1276919.3.3772_1.peg, 1276919.3.2363_6.peg, WP_023583909.1, WP_005483216.1, 1276919.3.4388.peg, 1276919.3.1191_2.peg, 1276919.3.1315_4.peg, 1276919.3.458_4.peg, 1276919.3.701_4.peg, VPPCV08_RS0105965, WP_023584315.1, VPPCV08_RS0101340, VPPCV08_RS0113475, VPPCV08_RS0118250, 1276919.3.2682.peg, 1276919.3.946.peg, 1276919.3.1636.peg, 1276919.3.1940_3.peg, 1276919.3.2362.peg